Organism: Erythranthe guttata

Inferred computationally, by protein orthology, from the curated rice pathway; names of forms and residue numbers follow that pathway's proteins.

Steps:

(1) 2'-hydroxygenistein+dimethylallyl-PP->2,3-dehydrokievitone+diphosphate
Inputs: 2'-hydroxygenistein + DMAPP
Outputs: 2,3-dehydrokievitone + PPi
Compartment: cytosol
Catalyst: Migut.H01742.1 [plastid stroma], dimethylallyltranstransferase activity (EC 2.5.1.1)
Where:
  DMAPP = prenyl diphosphate

Participating genes (1): Migut.H01742.1

Pathway: Kievitone biosynthesis
Plant Reactome R-MGU-1119569

Parent pathway: Secondary metabolism